Corynebacterium-Pseudopelargi (paromita98/RECONSTRUCTION-OF-GENOME-SCALE-METABOLIC-MODEL): oleate biosynthesis IV (anaerobic)
Organism: Corynebacterium pseudopelargi
26 reactions and 1 gene.

reaction | equation | compartment | EC | gene rule | PMID
rxn05322_c0: Butyryl-[acyl-carrier protein]:malonyl-CoA C-acyltransferase(decarboxylating, oxoacyl- and enoyl-reducing) | H+ + NADH + But-2-enoyl-[acyl-carrier protein] => NAD + Butyryl-ACP | cytosol | 2.3.1.85, 2.3.1.86 | NZ_CP033898_1_502691_511651 | -
rxn05346_c0: butyryl-[acyl-carrier protein]:malonyl-[acyl-carrier-protein] C-acyltransferase (decarboxylating) | H+ + Butyryl-ACP + Malonyl-acyl-carrierprotein- => CO2 + 3-Oxohexanoyl-[acp] + ACP | cytosol | 2.3.1.85, 2.3.1.86 | NZ_CP033898_1_502691_511651 | -
rxn05337_c0: (3R)-3-Hydroxyhexanoyl-[acyl-carrier-protein]:NADP+ oxidoreductase | NADP + D-3-Hydroxyhexanoyl-[acp] <=> H+ + NADPH + 3-Oxohexanoyl-[acp] | cytosol | 2.3.1.85, 2.3.1.86 | NZ_CP033898_1_502691_511651 | -
rxn05324_c0: Dodecanoyl-[acyl-carrier protein]:malonyl-CoA C-acyltransferase(decarboxylating, oxoacyl- and enoyl-reducing) | H+ + NADH + (2E)-Dodecenoyl-[acp] => NAD + Dodecanoyl-ACP | cytosol | 2.3.1.85, 2.3.1.86 | NZ_CP033898_1_502691_511651 | -
rxn05345_c0: dodecanoyl-[acyl-carrier-protein]:malonyl-[acyl-carrier-protein] C-acyltransferase (decarboxylating) | H+ + Dodecanoyl-ACP + Malonyl-acyl-carrierprotein- => CO2 + 3-oxotetradecanoyl-acp + ACP | cytosol | 2.3.1.85, 2.3.1.86 | NZ_CP033898_1_502691_511651 | -
rxn05342_c0: (3R)-3-Hydroxytetradecanoyl-[acyl-carrier-protein]:NADP+ oxidoreductase | NADP + HMA <=> H+ + NADPH + 3-oxotetradecanoyl-acp | cytosol | 2.3.1.85, 2.3.1.86 | NZ_CP033898_1_502691_511651 | -
rxn05330_c0: (3R)-3-Hydroxybutanoyl-[acyl-carrier-protein] hydro-lyase | D-3-Hydroxyhexanoyl-[acp] <=> H2O + (2E)-Hexenoyl-[acp] | cytosol | 2.3.1.85, 2.3.1.86 | NZ_CP033898_1_502691_511651 | -
rxn05326_c0: Hexanoyl-[acyl-carrier protein]:malonyl-CoA C-acyltransferase(decarboxylating, oxoacyl- and enoyl-reducing) | H+ + NADH + (2E)-Hexenoyl-[acp] => NAD + Hexanoyl-ACP | cytosol | 2.3.1.85, 2.3.1.86 | NZ_CP033898_1_502691_511651 | -
rxn05350_c0: hexanoyl-[acyl-carrier protein]:malonyl-[acyl-carrier-protein] C-acyltransferase (decarboxylating) | H+ + Hexanoyl-ACP + Malonyl-acyl-carrierprotein- => CO2 + 3-oxooctanoyl-acp + ACP | cytosol | 2.3.1.85, 2.3.1.86 | NZ_CP033898_1_502691_511651 | -
rxn05341_c0: (3R)-3-Hydroxyoctanoyl-[acyl-carrier-protein]:NADP+ oxidoreductase | NADP + (R)-3-Hydroxyoctanoyl-[acyl-carrier protein] <=> H+ + NADPH + 3-oxooctanoyl-acp | cytosol | 2.3.1.85, 2.3.1.86 | NZ_CP033898_1_502691_511651 | -
rxn05332_c0: (3R)-3-Hydroxypalmitoyl-[acyl-carrier-protein] hydro-lyase | R-3-hydroxypalmitoyl-acyl-carrierprotein- <=> H2O + (2E)-Hexadecenoyl-[acp] | cytosol | 2.3.1.85, 2.3.1.86 | NZ_CP033898_1_502691_511651 | -
rxn05328_c0: Hexadecanoyl-[acyl-carrier protein]:malonyl-CoA C-acyltransferase(decarboxylating, oxoacyl- and enoyl-reducing) | H+ + NADH + (2E)-Hexadecenoyl-[acp] => NAD + hexadecanoyl-acp | cytosol | 2.3.1.85, 2.3.1.86 | NZ_CP033898_1_502691_511651 | -
rxn05334_c0: (3R)-3-Hydroxybutanoyl-[acyl-carrier-protein] hydro-lyase | (R)-3-Hydroxyoctanoyl-[acyl-carrier protein] => H2O + (2E)-Octenoyl-[acp] | cytosol | 2.3.1.85, 2.3.1.86 | NZ_CP033898_1_502691_511651 | -
rxn05325_c0: Octanoyl-[acyl-carrier protein]:malonyl-CoA C-acyltransferase(decarboxylating, oxoacyl- and enoyl-reducing) | H+ + NADH + (2E)-Octenoyl-[acp] => NAD + Octanoyl-ACP | cytosol | 2.3.1.85, 2.3.1.86 | NZ_CP033898_1_502691_511651 | -
rxn05343_c0: Octanoyl-[acyl-carrier protein]:malonyl-[acyl-carrier-protein] C-acyltransferase (decarboxylating) | H+ + Octanoyl-ACP + Malonyl-acyl-carrierprotein- => CO2 + 3-oxodecanoyl-acp + ACP | cytosol | 2.3.1.85, 2.3.1.86 | NZ_CP033898_1_502691_511651 | -
rxn05338_c0: (3R)-3-Hydroxydecanoyl-[acyl-carrier-protein]:NADP+ oxidoreductase | H+ + NADPH + 3-oxodecanoyl-acp => NADP + (R)-3-Hydroxydecanoyl-[acyl-carrier protein] | cytosol | 2.3.1.85, 2.3.1.86 | NZ_CP033898_1_502691_511651 | -
rxn05333_c0: (3R)-3-Hydroxybutanoyl-[acyl-carrier-protein] hydro-lyase | (R)-3-Hydroxydecanoyl-[acyl-carrier protein] <=> H2O + (2E)-Decenoyl-[acp] | cytosol | 2.3.1.85, 2.3.1.86 | NZ_CP033898_1_502691_511651 | -
rxn05327_c0: Decanoyl-[acyl-carrier protein]:malonyl-CoA C-acyltransferase(decarboxylating, oxoacyl- and enoyl-reducing) | H+ + NADH + (2E)-Decenoyl-[acp] => NAD + Decanoyl-ACP | cytosol | 2.3.1.85, 2.3.1.86 | NZ_CP033898_1_502691_511651 | -
rxn05348_c0: Decanoyl-[acyl-carrier protein]:malonyl-[acyl-carrier-protein] C-acyltransferase (decarboxylating) | H+ + Decanoyl-ACP + Malonyl-acyl-carrierprotein- => CO2 + 3-oxododecanoyl-acp + ACP | cytosol | 2.3.1.85, 2.3.1.86 | NZ_CP033898_1_502691_511651 | -
rxn05340_c0: (3R)-3-Hydroxydodecanoyl-[acyl-carrier-protein]:NADP+ oxidoreductase | NADP + D-3-Hydroxydodecanoyl-[acp] <=> H+ + NADPH + 3-oxododecanoyl-acp | cytosol | 2.3.1.85, 2.3.1.86 | NZ_CP033898_1_502691_511651 | -
rxn05335_c0: (3R)-3-Hydroxypalmitoyl-[acyl-carrier-protein] hydro-lyase | HMA <=> H2O + (2E)-Tetradecenoyl-[acp] | cytosol | 2.3.1.85, 2.3.1.86 | NZ_CP033898_1_502691_511651 | -
rxn05323_c0: Tetradecanoyl-[acyl-carrier protein]:malonyl-CoA C-acyltransferase(decarboxylating, oxoacyl- and enoyl-reducing) | H+ + NADH + (2E)-Tetradecenoyl-[acp] => NAD + Myristoyl-ACP | cytosol | 2.3.1.85, 2.3.1.86 | NZ_CP033898_1_502691_511651 | -
rxn05344_c0: Tetradecanoyl-[acyl-carrier protein]:malonyl-[acyl-carrier-protein] C-acyltransferase (decarboxylating) | H+ + Myristoyl-ACP + Malonyl-acyl-carrierprotein- => CO2 + 3-oxohexadecanoyl-acp + ACP | cytosol | 2.3.1.85, 2.3.1.86 | NZ_CP033898_1_502691_511651 | -
rxn05336_c0: (3R)-3-Hydroxypalmitoyl-[acyl-carrier-protein]:NADP+ oxidoreductase | NADP + R-3-hydroxypalmitoyl-acyl-carrierprotein- <=> H+ + NADPH + 3-oxohexadecanoyl-acp | cytosol | 2.3.1.85, 2.3.1.86 | NZ_CP033898_1_502691_511651 | -
rxn05339_c0: (3R)-3-Hydroxybutanoyl-[acyl-carrier protein]:NADP+ oxidoreductase | NADP + (R)-3-Hydroxybutanoyl-[acyl-carrier protein] <=> H+ + NADPH + Acetoacetyl-ACP | cytosol | 2.3.1.85, 2.3.1.86 | NZ_CP033898_1_502691_511651 | -
rxn05347_c0: Acyl-[acyl-carrier-protein]:malonyl-[acyl-carrier-protein] C-acyltransferase (decarboxylating) | H+ + Malonyl-acyl-carrierprotein- + Acetyl-ACP => CO2 + Acetoacetyl-ACP + ACP | cytosol | 2.3.1.85, 2.3.1.86 | NZ_CP033898_1_502691_511651 | -